Nutrient uptake > phosphorus assimilation > phosphate homeostasis > E3 ubiquitin ligase (NLA)
Schrenkiella parvula, MapMan bin assignment (PLAZA 5.0)

Identifier: 25.3.3.2
Parent bin: Nutrient uptake > phosphorus assimilation > phosphate homeostasis

Genes assigned to this bin (3):
- Sp1g01840
- Sp1g01850
- Sp4g21300
